XMP biosynthesis via de novo pathway in Heyndrickxia shackletonii

Class: Purine metabolism. Proteins placed by automatic annotation (unreviewed entries).

Sub-pathway: XMP from IMP
Step 1 of 1: IMP dehydrogenase (EC 1.1.1.205). Genes: guaB (AN964_20365, A0A0Q3WSM9)
  IMP + NAD(+) + H2O = XMP + NADH + H(+) [RHEA:11708]
